MapMan bin: Photosynthesis > photorespiration > hydroxypyruvate reductase activities > peroxisomal hydroxypyruvate reductase (HPR1)
Species: Ceratophyllum demersum
Database: MapMan bin assignment (PLAZA 5.0)
Identifier: 1.3.6.1
Parent bin: Photosynthesis > photorespiration > hydroxypyruvate reductase activities

Genes assigned to this bin (2):
- CDE02G3685
- CDE04G1730
